MapMan bin: Protein modification > phosphorylation > AGC protein kinase superfamily > protein kinase (AGC-VI/PKA)
Species: Brassica napus
Database: MapMan bin assignment (PLAZA 5.0)
Identifier: 18.4.6.3
Parent bin: Protein modification > phosphorylation > AGC protein kinase superfamily

Genes assigned to this bin (6):
A05p40080 A05p40070 BNapus_Darmor_BZH_scaffold_167p00120 C05p59140 BNapus_Darmor_BZH_scaffold_167p00110 C05p59150
